Pentose phosphate pathway in Ameiurus melas

Class: Carbohydrate degradation. Proteins placed by automatic annotation (unreviewed entries).

Sub-pathway: D-glyceraldehyde 3-phosphate and beta-D-fructose 6-phosphate from D-ribose 5-phosphate and D-xylulose 5-phosphate (non-oxidative stage)
Step 2 of 3: transaldolase (EC 2.2.1.2). Genes: AMELA_G00042010 (A0A7J6BDP7)
  D-sedoheptulose 7-phosphate + D-glyceraldehyde 3-phosphate = D-erythrose 4-phosphate + beta-D-fructose 6-phosphate [RHEA:17053]

Sub-pathway: D-ribulose 5-phosphate from D-glucose 6-phosphate (oxidative stage)
Step 1 of 3: glucose-6-phosphate dehydrogenase (NADP(+)) (EC 1.1.1.49); glucose-6-phosphate dehydrogenase [NAD(P)(+)] (EC 1.1.1.363). Genes: AMELA_G00201010 (A0A7J6A6Y5), AMELA_G00194710 (A0A7J6A7U6)
  D-glucose 6-phosphate + NADP(+) = 6-phospho-D-glucono-1,5-lactone + NADPH + H(+) [RHEA:15841]
Step 2 of 3: 6-phosphogluconolactonase (EC 3.1.1.31). Genes: AMELA_G00246140 (A0A7J5ZSN7)
  6-phospho-D-glucono-1,5-lactone + H2O = 6-phospho-D-gluconate + H(+) [RHEA:12556]
Step 3 of 3: phosphogluconate dehydrogenase (NADP(+)-dependent, decarboxylating) (EC 1.1.1.44). Genes: AMELA_G00194930 (A0A7J6A5I3)
  6-phospho-D-gluconate + NADP(+) = D-ribulose 5-phosphate + CO2 + NADPH [RHEA:10116]

Not placed at a step:
Other members. Genes: AMELA_G00188680 (A0A7J6AB74), AMELA_G00049380 (A0A7J6B5P5)
